EMBL GEMs Streptomyces rochei NRRL B 2410: Aromatic Compounds Degradation, B Ketoadipate pathway
Organism: Streptomyces rochei NRRL B 2410
8 reactions and 9 genes.
The model file names no subsystems; reactions are grouped by the subsystem or pathway that their identifiers have in BiGG, VMH, KEGG or MetaCyc, so a group may be only a fragment of its pathway.

- 4-Hydroxybenzoate + H+ + NADPH + O2 → H2O + NADP+ + 3,4-Dihydroxybenzoate in the cytosol. 4 hydroxybenzoate NADPHoxygen oxidoreductase  3 hydroxylating (EC 1.14.13.33), encoded by P7W03_RS14865.
- O2 + 3,4-Dihydroxybenzoate → 2 H+ + Cis,cis-Butadiene-1,2,4-tricarboxylate in the cytosol. Protocatechuate 3 4 dioxygenase (EC 1.13.11.3), encoded by pcaH and pcaG.
- H+ + Cis,cis-Butadiene-1,2,4-tricarboxylate → 4-Carboxymuconolactone in the cytosol. MUCCY kt (EC 5.5.1.2), encoded by WP_086878179.1.
- H+ + NADH + O2 + Benzoate → NAD+ + Cis-1,2-Dihydroxycyclohexa-3,5-diene-1-carboxylate in the cytosol. Benzoate 1,2-dioxygenase (EC 1.14.12.10), no gene assigned.
- NAD+ + Cis-1,2-Dihydroxycyclohexa-3,5-diene-1-carboxylate → CO2 + NADH + Catechol in the cytosol. 1,2-dihydrodihydroxybenzoate dehydrogenase (EC 1.3.1.25), encoded by WP_086877146.1 or WP_086878748.1.
- 3-Dehydroshikimate → H2O + 3,4-Dihydroxybenzoate in the cytosol. Dehydroshikimate dehydratase (EC 4.2.1.118), encoded by WP_086878268.1.
- H2O + 5-Oxo-4,5-dihydrofuran-2-acetate → H+ + 3-Oxoadipate in the cytosol. 3-oxoadipate enol-lactone hydrolase (EC 3.1.1.24), encoded by pcaD or WP_086878178.1.
- Succinyl-CoA + 3-Oxoadipate → 3-Oxoadipyl-CoA + Succinate in the cytosol. 3-oxoadipate CoA-transferase (EC 2.8.3.6), no gene assigned.

Genes: P7W03_RS14865, WP_086877146.1, WP_086878748.1, WP_086878268.1, WP_086878179.1, pcaD, WP_086878178.1, pcaH, pcaG